Purine nucleoside salvage in Nocardioides zeae

Class: Purine metabolism. Proteins placed by automatic annotation (unreviewed entries).

Member: purine-nucleoside phosphorylase (EC 2.4.2.1). Genes: G3T38_14235 (A0A6P0HL56)
  a purine 2'-deoxy-D-ribonucleoside + phosphate = a purine nucleobase + 2-deoxy-alpha-D-ribose 1-phosphate [RHEA:36431]
